MapMan bin: Clade-specific metabolism > Brassicaceae > glucosinolate biosynthesis > methylthioalkylmalate isomerase heterodimer > small subunit
Species: Oryza sativa Japonica Group
Database: MapMan bin assignment (MapMan store resource 541)
Identifier: 30.1.1.3.2
Parent bin: Clade-specific metabolism > Brassicaceae > glucosinolate biosynthesis > methylthioalkylmalate isomerase heterodimer

Genes assigned to this bin (1):
- LOC4330192 (3-isopropylmalate dehydratase small subunit 1)
